MapMan bin: Lipid metabolism > fatty acid biosynthesis > plastidial fatty acid synthase (ptFAS) system > ketoacyl-ACP reductase (KAR)
Species: Citrus clementina
Database: MapMan bin assignment (PLAZA 5.0)
Identifier: 5.1.4.4
Parent bin: Lipid metabolism > fatty acid biosynthesis > plastidial fatty acid synthase (ptFAS) system

Genes assigned to this bin (1):
- LOC18045670 (3-oxoacyl-[acyl-carrier-protein] reductase 4)
